Pyridoxine 5'-phosphate biosynthesis in Mycolicibacterium canariasense

Class: Cofactor biosynthesis. Proteins placed by automatic annotation (unreviewed entries).

Sub-pathway: pyridoxine 5'-phosphate from D-erythrose 4-phosphate
Step 3 of 5: phosphoserine transaminase (EC 2.6.1.52). Genes: serC (RMCC_3509, A0A117IAK9)
  O-phospho-L-serine + 2-oxoglutarate = 3-phosphooxypyruvate + L-glutamate [RHEA:14329]
  4-(phosphooxy)-L-threonine + 2-oxoglutarate = (R)-3-hydroxy-2-oxo-4-phosphooxybutanoate + L-glutamate [RHEA:16573]
